Organism: Chlorocebus sabaeus
Source: Rat Genome Database Pathway Ontology annotations
Evidence codes: ISO sequence orthology

Genes annotated directly (5):
- EDNRA (endothelin receptor type A): ISO PMID:20409845
- A2M (alpha-2-macroglobulin): ISO PMID:11498265
- EDN1 (endothelin 1): ISO PMID:20409845
- EDNRB (endothelin receptor type B): ISO PMID:20409845
- MAPK8 (mitogen-activated protein kinase 8): ISO PMID:11435459

Further genes annotated to more specific terms (148):
- ADAM10 (ADAM metallopeptidase domain 10)
- ADAM17 (ADAM metallopeptidase domain 17)
- AGER (advanced glycosylation end-product specific receptor)
- AIM2 (absent in melanoma 2)
- AKT1 (AKT serine/threonine kinase 1)
- BAG4 (BAG cochaperone 4)
- BIRC2 (baculoviral IAP repeat containing 2)
- BIRC3 (baculoviral IAP repeat containing 3)
- CASP8 (caspase 8)
- CAV1 (caveolin 1)
- CD14 (CD14 molecule)
- CEBPB (CCAAT enhancer binding protein beta)
- CEBPD (CCAAT enhancer binding protein delta)
- CHUK (component of inhibitor of nuclear factor kappa B kinase complex)
- CRP (C-reactive protein)
- CYLD (CYLD lysine 63 deubiquitinase)
- ERC1 (ELKS/RAB6-interacting/CAST family member 1)
- FADD (Fas associated via death domain)
- FGG (fibrinogen gamma chain)
- FOS (Fos proto-oncogene, AP-1 transcription factor subunit)
- FOXO1 (forkhead box O1)
- GAB1 (GRB2 associated binding protein 1)
- GAB2 (GRB2 associated binding protein 2)
- GRB2 (growth factor receptor bound protein 2)
- HCK (HCK proto-oncogene, Src family tyrosine kinase)
- HMGB1 (high mobility group box 1)
- HSP90B1 (heat shock protein 90 beta family member 1)
- ICAM1 (intercellular adhesion molecule 1)
- IKBKB (inhibitor of nuclear factor kappa B kinase subunit beta)
- IL1A (interleukin 1 alpha)
- IL1B (interleukin 1 beta)
- IL1R1 (interleukin 1 receptor type 1)
- IL1R2 (interleukin 1 receptor type 2)
- IL1RAP (interleukin 1 receptor accessory protein)
- IL1RN (interleukin 1 receptor antagonist)
- IL6 (interleukin 6)
- IL6R (interleukin 6 receptor)
- IL6ST (interleukin 6 cytokine family signal transducer)
- IRAK1 (interleukin 1 receptor associated kinase 1)
- IRAK2 (interleukin 1 receptor associated kinase 2)
- IRAK3 (interleukin 1 receptor associated kinase 3)
- IRAK4 (interleukin 1 receptor associated kinase 4)
- IRF1 (interferon regulatory factor 1)
- IRF3 (interferon regulatory factor 3)
- ITCH (itchy E3 ubiquitin protein ligase)
- JAK1 (Janus kinase 1)
- JAK2 (Janus kinase 2)
- JUN (Jun proto-oncogene, AP-1 transcription factor subunit)
- JUNB (JunB proto-oncogene, AP-1 transcription factor subunit)
- LBP (lipopolysaccharide binding protein)
- LMO4 (LIM domain only 4)
- LOC103232832 (inhibitor of nuclear factor kappa B kinase regulatory subunit gamma)
- LOC103234962 (caspase recruitment domain-containing protein 8)
- LOC103248365 (caspase-1)
- LOC103248366 (caspase-5)
- LY96 (lymphocyte antigen 96)
- MADD (MAP kinase activating death domain)
- MAP2K3 (mitogen-activated protein kinase kinase 3)
- MAP2K4 (mitogen-activated protein kinase kinase 4)
- MAP2K6 (mitogen-activated protein kinase kinase 6)
- MAP2K7 (mitogen-activated protein kinase kinase 7)
- MAP3K1 (mitogen-activated protein kinase kinase kinase 1)
- MAP3K3 (mitogen-activated protein kinase kinase kinase 3)
- MAP3K5 (mitogen-activated protein kinase kinase kinase 5)
- MAP3K7 (mitogen-activated protein kinase kinase kinase 7)
- MAP4K2 (mitogen-activated protein kinase kinase kinase kinase 2)
- MAP4K3 (mitogen-activated protein kinase kinase kinase kinase 3)
- MAP4K4 (mitogen-activated protein kinase kinase kinase kinase 4)
- MAP4K5 (mitogen-activated protein kinase kinase kinase kinase 5)
- MAPK11 (mitogen-activated protein kinase 11)
- MAPK14 (mitogen-activated protein kinase 14)
- MCL1 (MCL1 apoptosis regulator, BCL2 family member)
- MITF (melanocyte inducing transcription factor)
- MYC (MYC proto-oncogene, bHLH transcription factor)
- MYD88 (MYD88 innate immune signal transduction adaptor)
- NFKB1 (nuclear factor kappa B subunit 1)
- NLRP1 (NLR family pyrin domain containing 1)
- NLRP3 (NLR family pyrin domain containing 3)
- NOD2 (nucleotide binding oligomerization domain containing 2)
- NRK (Nik related kinase)
- NSMAF (neutral sphingomyelinase activation associated factor)
- PELI1 (pellino E3 ubiquitin protein ligase 1)
- PELI2 (pellino E3 ubiquitin protein ligase family member 2)
- PELI3 (pellino E3 ubiquitin protein ligase family member 3)
- PIAS1 (protein inhibitor of activated STAT 1)
- PIAS3 (protein inhibitor of activated STAT 3)
- PIK3CA (phosphatidylinositol-4,5-bisphosphate 3-kinase catalytic subunit alpha)
- PIK3R1 (phosphoinositide-3-kinase regulatory subunit 1)
- PRKCD (protein kinase C delta)
- PRKCI (protein kinase C iota)
- PRKCZ (protein kinase C zeta)
- PTGS2 (prostaglandin-endoperoxide synthase 2)
- PTPN11 (protein tyrosine phosphatase non-receptor type 11)
- PYCARD (PYD and CARD domain containing)
- RAC1 (Rac family small GTPase 1)
- RACK1 (receptor for activated C kinase 1)
- RBCK1 (RANBP2-type and C3HC4-type zinc finger containing 1)
- RELA (RELA proto-oncogene, NF-kB subunit)
- RFFL (ring finger and FYVE like domain containing E3 ubiquitin protein ligase)
- RIPK1 (receptor interacting serine/threonine kinase 1)
- RNF11 (ring finger protein 11)
- RNF31 (ring finger protein 31)
- SHARPIN (SHANK associated RH domain interactor)
- SIGIRR (single Ig and TIR domain containing)
- SMPD1 (sphingomyelin phosphodiesterase 1)
- SMPD2 (sphingomyelin phosphodiesterase 2)
- SOCS3 (suppressor of cytokine signaling 3)
- SOS1 (SOS Ras/Rac guanine nucleotide exchange factor 1)
- SOS2 (SOS Ras/Rho guanine nucleotide exchange factor 2)
- SQSTM1 (sequestosome 1)
- STAT1 (signal transducer and activator of transcription 1)
- STAT3 (signal transducer and activator of transcription 3)
- TAB1 (TGF-beta activated kinase 1 (MAP3K7) binding protein 1)
- TAB2 (TGF-beta activated kinase 1 (MAP3K7) binding protein 2)
- TAB3 (TGF-beta activated kinase 1 (MAP3K7) binding protein 3)
- TAX1BP1 (Tax1 binding protein 1)
- TBK1 (TANK binding kinase 1)
- TICAM1 (TIR domain containing adaptor molecule 1)
- TICAM2 (TIR domain containing adaptor molecule 2)
- TIMP1 (TIMP metallopeptidase inhibitor 1)
- TIRAP (TIR domain containing adaptor protein)
- TLR1 (toll like receptor 1)
- TLR2 (toll like receptor 2)
- TLR3 (toll like receptor 3)
- TLR4 (toll like receptor 4)
- TLR5 (toll like receptor 5)
- TLR6 (toll like receptor 6)
- TLR7 (toll like receptor 7)
- TLR8 (toll like receptor 8)
- TNF (tumor necrosis factor)
- TNFAIP3 (TNF alpha induced protein 3)
- TNFRSF1A (TNF receptor superfamily member 1A)
- TNFRSF1B (TNF receptor superfamily member 1B)
- TNFSF11 (TNF superfamily member 11)
- TNIK (TRAF2 and NCK interacting kinase)
- TOLLIP (toll interacting protein)
- TRADD (TNFRSF1A associated via death domain)
- TRAF1 (TNF receptor associated factor 1)
- TRAF2 (TNF receptor associated factor 2)
- TRAF3 (TNF receptor associated factor 3)
- TRAF5 (TNF receptor associated factor 5)
- TRAF6 (TNF receptor associated factor 6)
- TXN (thioredoxin)
- TYK2 (tyrosine kinase 2)
- UBE2N (ubiquitin conjugating enzyme E2 N)
- UBE2V1 (ubiquitin conjugating enzyme E2 V1)
- UNC93B1 (unc-93B1 regulator of TLR signaling)
- VAV1 (vav guanine nucleotide exchange factor 1)

Pathway: inflammatory response pathway
Inflammation is the cellular response of the innate immune system to infection or injury. Sensing of infection by pattern recognition receptors triggers signaling cascades leading to the expression of mediator genes such as the pro-inflammatory cytokines.
Identifier: PW:0000024
Parent terms: part of innate immune response pathway
Child terms with annotated genes: pattern recognition receptor mediated signaling pathway (33); pro-inflammatory cytokine mediated pathway (132); receptor for advanced glycation end-products signaling pathway (1)
